Glycosaminoglycan biosynthesis - chondroitin sulfate / dermatan sulfate - Cercocebus atys (sooty mangabey)
KEGG pathway caty00532
Organism: Cercocebus atys (sooty mangabey) (Eukaryotes > Animals > Mammals > Primates)
The steps and any description are KEGG's general ones. This genome's genes are matched to them by orthology.
Class: Metabolism > Glycan biosynthesis and metabolism

[Glycosaminoglycan biosynthesis, linkage tetrasaccharide (module M00057, complete in this genome)]
1. [Protein]-L-serine => (Xyl)1 (Ser)1. UDP-D-xylose + [Protein]-L-serine <=> UDP + G00154 (R05925, EC 2.4.2.26). Catalysed by protein xylosyltransferase: XYLT2 (105579440), XYLT1 (105586860).
2. (Xyl)1 (Ser)1 => (Gal)1 (Xyl)1 (Ser)1. UDP-D-galactose + G00154 <=> UDP + G00155 (R05926, EC 2.4.1.133). Catalysed by xylosylprotein 4-beta-galactosyltransferase: B4GALT7 (105581735).
3. (Gal)1 (Xyl)1 (Ser)1 => (Gal)2 (Xyl)1 (Ser)1. UDP-D-galactose + G00155 <=> UDP + G00156 (R05927, EC 2.4.1.134). Catalysed by galactosylxylosylprotein 3-beta-galactosyltransferase: B3GALT6 (105572458).
4. (Gal)2 (Xyl)1 (Ser)1 => (Gal)2 (GlcA)1 (Xyl)1 (Ser)1. UDP-D-glucuronate + G00156 <=> UDP + G00157 (R05928, EC 2.4.1.135). Catalysed by galactosylgalactosylxylosylprotein 3-beta-glucuronosyltransferase 3: B3GAT3 (105577553).

[Glycosaminoglycan biosynthesis, chondroitin sulfate backbone (module M00058, complete in this genome)]
1. (Gal)2 (GlcA)1 (Xyl)1 (Ser)1 => (Gal)2 (GalNAc)1 (GlcA)1 (Xyl)1 (Ser)1. UDP-N-acetyl-D-galactosamine + G00157 <=> UDP + G00158 (R05929, EC 2.4.1.174). Catalysed by chondroitin sulfate N-acetylgalactosaminyltransferase 1/2: CSGALNACT2 (105571571), CSGALNACT1 (105579259).
2. (Gal)2 (GalNAc)1 (GlcA)1 (Xyl)1 (Ser)1 => (Gal)2 (GalNAc)1 (GlcA)2 (Xyl)1 (Ser)1. UDP-D-glucuronate + G00158 <=> UDP + G00159 (R05931, EC 2.4.1.226). Catalysed by chondroitin polymerizing factor: CHPF (105587013); chondroitin polymerizing factor 2: CHPF2 (105584748); chondroitin sulfate synthase: CHSY1 (105594098), CHSY3 (105599716).
3. (Gal)2 (GalNAc)1 (GlcA)2 (Xyl)1 (Ser)1 => (Gal)2 (GalNAc)2 (GlcA)2 (Xyl)1 (Ser)1. UDP-N-acetyl-D-galactosamine + G00159 <=> UDP + G00160 (R05932, EC 2.4.1.175). Catalysed by chondroitin polymerizing factor: CHPF; chondroitin sulfate synthase: CHSY1, CHSY3.

[Further reactions]
  Chondroitin <=> Dermatan (R04104, EC 5.1.3.19). Catalysed by chondroitin-glucuronate 5-epimerase: DSE (105581416), DSEL (105590026).

[Other genes on the map]
  CHST11 (105573280): carbohydrate sulfotransferase 11 isoform X1 [K01017; EC 2.8.2.5]
  CHST3 (105597298): LOW QUALITY PROTEIN: carbohydrate sulfotransferase 3 [K01020; EC 2.8.2.17]
  UST (105588809): dermatan/chondrotin sulfate uronyl 2-O-sulfotransferase UST [K03193; EC 2.8.2.-]
  CHST12 (105571747): carbohydrate sulfotransferase 12 [K04742; EC 2.8.2.5]
  CHST7 (105590526): carbohydrate sulfotransferase 7 [K04743; EC 2.8.2.17]
  CHST13 (105589819): carbohydrate sulfotransferase 13 [K07779; EC 2.8.2.5]
  CHST14 (105574261): LOW QUALITY PROTEIN: carbohydrate sulfotransferase 14 [K08105; EC 2.8.2.35]
  CHST15 (105578010): carbohydrate sulfotransferase 15 [K08106; EC 2.8.2.33]

[Modules complete in this genome]
  Glycosaminoglycan biosynthesis, linkage tetrasaccharide (M00057)
  Glycosaminoglycan biosynthesis, chondroitin sulfate backbone (M00058)
